Organism: Kutzneria kofuensis. Proteins placed by automatic annotation (unreviewed entries).

Sub-pathway: 2-amino-4-hydroxy-6-hydroxymethyl-7,8-dihydropteridine diphosphate from 7,8-dihydroneopterin triphosphate
Step 3 of 4: dihydroneopterin aldolase (EC 4.1.2.25). Genes: BJ998_003491 (A0A7W9NH26)
  7,8-dihydroneopterin = 6-hydroxymethyl-7,8-dihydropterin + glycolaldehyde [RHEA:10540]
Step 4 of 4: 2-amino-4-hydroxy-6-hydroxymethyldihydropteridine diphosphokinase (EC 2.7.6.3). Genes: BJ998_003490 (A0A7W9KI54)
  6-hydroxymethyl-7,8-dihydropterin + ATP = (7,8-dihydropterin-6-yl)methyl diphosphate + AMP + H(+) [RHEA:11412]

Sub-pathway: 7,8-dihydrofolate from 2-amino-4-hydroxy-6-hydroxymethyl-7,8-dihydropteridine diphosphate and 4-aminobenzoate
Step 1 of 2: dihydropteroate synthase (EC 2.5.1.15). Genes: BJ998_003492 (A0A7W9NHJ2)
  (7,8-dihydropterin-6-yl)methyl diphosphate + 4-aminobenzoate = 7,8-dihydropteroate + diphosphate [RHEA:19949]

Not placed at a step:
Other members. Genes: BJ998_002862 (A0A7W9NGY8)

Pathway: tetrahydrofolate biosynthesis (cofactor biosynthesis) in Kutzneria kofuensis.
